Organism: Aquilegia oxysepala
Source: MapMan bin assignment (PLAZA 5.0)

Genes assigned to this bin (2):
- Aqoxy7G03515
- Aqoxy4G00617

MapMan bin: Protein homeostasis > ubiquitin-proteasome system > ubiquitin-fold protein deconjugation > RUB deconjugation > deneddylase activities > hydrolase (UCH1/2)
Identifier: 19.2.3.3.2.1
Parent bin: Protein homeostasis > ubiquitin-proteasome system > ubiquitin-fold protein deconjugation > RUB deconjugation > deneddylase activities
